Organism: Streptomyces triticagri. Proteins placed by automatic annotation (unreviewed entries).

Sub-pathway: 2,5-dioxopentanoate from D-glucarate
Step 2 of 2: 5-dehydro-4-deoxyglucarate dehydratase (EC 4.2.1.41). Genes: DY218_32840 (A0A372LUT9)
  5-dehydro-4-deoxy-D-glucarate + H(+) = 2,5-dioxopentanoate + CO2 + H2O [RHEA:24608]

Pathway: D-glucarate degradation (carbohydrate acid metabolism) in Streptomyces triticagri.
